One subsystem of EMBL GEMs Thermoactinomyces vulgaris NRRL F 5595, a genome-scale metabolic model of Thermoactinomyces vulgaris NRRL F 5595: 84 reactions and 40 genes.
The model file names no subsystems; reactions are grouped by the subsystem or pathway that their identifiers have in BiGG, VMH, KEGG or MetaCyc, so a group may be only a fragment of its pathway.

- AMP + ATP <=> 2 ADP in the cytosol. Adenylate kinase (EC 2.7.4.3), encoded by WP_054095566.1.
- 2 ATP + H+ => P1,P4-Bis(5'-adenosyl) tetraphosphate + Diphosphate in the cytosol. Ap4A synthetase (EC 2.7.7), encoded by WP_054095716.1.
- P1,P4-Bis(5'-adenosyl) tetraphosphate + H2O => 2 ADP + 2 H+ in the cytosol. Ap4A hydrolase (EC 3.6.1.41), no gene assigned.
- ATP + H+ + H2O => ITP + Ammonium in the cytosol. ATP amine hydrolysis (spontaneous) (EC 3.5.4.18), spontaneous (no gene).
- H2O + ITP => H+ + IDP + Phosphate in the cytosol. Nucleoside-triphosphatase (ITP) (EC 3.6.1.5), encoded by WP_022736396.1.
- H2O + ITP => H+ + IMP + Diphosphate in the cytosol. Nucleoside triphosphate pyrophosphorylase (itp) (EC 3.6.1.8), encoded by WP_022738743.1.
- Cytosine + H+ + H2O => Ammonium + Uracil in the cytosol. Cytosine deaminase (EC 3.5.4.1), encoded by WP_083464887.1.
- Deoxyuridine + Phosphate <=> 2-Deoxy-D-ribose 1-phosphate + Uracil in the cytosol. Deoxyuridine phosphorylase (EC 2.4.2.4), encoded by WP_022736791.1 or WP_054095384.1.
- Deoxyadenosine + Phosphate <=> 2-Deoxy-D-ribose 1-phosphate + Adenine in the cytosol. Purine-nucleoside phosphorylase (Deoxyadenosine) (EC 2.4.2.1), encoded by WP_022736219.1 or WP_054095384.1.
- Deoxyguanosine + Phosphate <=> 2-Deoxy-D-ribose 1-phosphate + Guanine in the cytosol. Purine-nucleoside phosphorylase (Deoxyguanosine) (EC 2.4.2.4), encoded by WP_022736219.1 or WP_054095384.1.
- Deoxyinosine + Phosphate <=> 2-Deoxy-D-ribose 1-phosphate + Hypoxanthine in the cytosol. Purine-nucleoside phosphorylase (Deoxyinosine) (EC 2.4.2.4), encoded by WP_054095384.1.
- Phosphate + Thymidine <=> 2-Deoxy-D-ribose 1-phosphate + Thymine in the cytosol. Thymidine phosphorylase (EC 2.4.2.4), encoded by WP_022736791.1.
- Hypoxanthine + 5-Phospho-alpha-D-ribose 1-diphosphate => IMP + Diphosphate in the cytosol. Hypoxanthine phosphoribosyltransferase (Hypoxanthine) (EC 2.4.2.8), encoded by WP_054095525.1.
- Inosine + Phosphate <=> Hypoxanthine + Alpha-D-Ribose 1-phosphate in the cytosol. Purine-nucleoside phosphorylase (Inosine) (EC 2.4.2.15), encoded by WP_022736219.1 or WP_054095384.1.
- Adenosine + Phosphate <=> Adenine + Alpha-D-Ribose 1-phosphate in the cytosol. Purine-nucleoside phosphorylase (Adenosine) (EC 2.4.2.1), encoded by WP_022736219.1 or WP_054095384.1.
- Adenine + H+ + H2O => Hypoxanthine + Ammonium in the cytosol. Adenine deaminase (EC 3.5.4.2), encoded by WP_022735640.1.
- Adenine + 5-Phospho-alpha-D-ribose 1-diphosphate => AMP + Diphosphate in the cytosol. Adenine phosphoribosyltransferase (EC 2.4.2.8), encoded by WP_022736101.1.
- Guanosine + Phosphate <=> Guanine + Alpha-D-Ribose 1-phosphate in the cytosol. Purine-nucleoside phosphorylase (Guanosine) (EC 2.4.2.15), encoded by WP_022736219.1 or WP_054095384.1.
- Guanine + 5-Phospho-alpha-D-ribose 1-diphosphate => GMP + Diphosphate in the cytosol. Guanine phosphoribosyltransferase (EC 2.4.2.8), encoded by WP_022736101.1 or WP_054095525.1.
- ATP + GMP <=> ADP + GDP in the cytosol. Guanylate kinase (GMP:ATP) (EC 2.7.4.8), encoded by WP_022736411.1.
- GMP + H2O => Guanosine + Phosphate in the cytosol. 5'-nucleotidase (GMP) (EC 3.1.3.5), encoded by WP_054095946.1.
- Phosphate + Xanthosine <=> Alpha-D-Ribose 1-phosphate + Xanthine in the cytosol. Purine-nucleoside phosphorylase (Xanthosine) (EC 2.4.2.1), encoded by WP_054095384.1.
- Phosphate + Uridine <=> Alpha-D-Ribose 1-phosphate + Uracil in the cytosol. Pyrimidine-nucleoside phosphorylase (uracil) (EC 2.4.2.3), encoded by WP_022736791.1.
- 5-Phospho-alpha-D-ribose 1-diphosphate + Uracil => Diphosphate + UMP in the cytosol. Uracil phosphoribosyltransferase (EC 2.4.2.9), encoded by WP_022737379.1 or WP_035951779.1.
- H2O + UMP => Phosphate + Uridine in the cytosol. 5'-nucleotidase (UMP) (EC 3.1.3.5), encoded by WP_054095946.1.
- ATP + Uridine => ADP + H+ + UMP in the cytosol. Uridine kinase  ATPUridine (EC 2.7.1.48), encoded by WP_022737006.1.
- ATP + UMP <=> ADP + UDP in the cytosol. UMP kinase (EC 2.7.4.4), encoded by WP_022736262.1 or WP_054096510.1.
- GTP + Uridine => GDP + H+ + UMP in the cytosol. Uridine kinase (GTP:Uridine) (EC 2.7.1.48), encoded by WP_022737006.1.
- 5-Phospho-alpha-D-ribose 1-diphosphate + Xanthine => Diphosphate + Xanthosine 5'-phosphate in the cytosol. Xanthine phosphoribosyltransferase (EC 2.4.2.8), encoded by WP_022737619.1.
- H2O + Xanthosine 5'-phosphate => Phosphate + Xanthosine in the cytosol. 5'-nucleotidase (XMP) (EC 3.1.3.5), encoded by WP_054095946.1.
- H2O + Xanthosine => D-Ribose + Xanthine in the cytosol. Xanthosine hydrolase (EC 3.2.2.1), encoded by WP_054096447.1.
- ATP + CMP <=> ADP + CDP in the cytosol. Cytidylate kinase (CMP) (EC 2.7.4.25), encoded by WP_054096510.1.
- ATP + CDP <=> ADP + CTP in the cytosol. Nucleoside-diphosphate kinase (ATP:CDP) (EC 2.7.4.6), encoded by WP_022738469.1.
- CTP + H2O => CDP + H+ + Phosphate in the cytosol. Nucleoside-triphosphatase (CTP) (EC 3.6.1.5), encoded by WP_022736396.1 or WP_022737530.1.
- CDP + Reduced thioredoxin => DCDP + H2O + Oxidized thioredoxin in the cytosol. Ribonucleoside-diphosphate reductase (CDP) (EC 1.17.4.1), encoded by WP_022737135.1 or WP_054095479.1 or (WP_054096343.1 and WP_054096344.1).
- ATP + DCMP <=> ADP + DCDP in the cytosol. Cytidylate kinase (dCMP) (EC 2.7.4.25), encoded by WP_054096510.1.
- ATP + DCDP <=> ADP + DCTP in the cytosol. Nucleoside-diphosphate kinase (ATP:dCDP) (EC 2.7.4.6), encoded by WP_022738469.1.
- DCTP + H+ + H2O => DUTP + Ammonium in the cytosol. DCTP deaminase (EC 3.5.4.13), encoded by WP_022736693.1 or WP_083465067.1.
- DUTP + H2O => DUMP + H+ + Diphosphate in the cytosol. DUTP diphosphatase (EC 3.6.1.23), encoded by WP_022738976.1 or WP_054095940.1.
- DUMP + H2O => Deoxyuridine + Phosphate in the cytosol. 5'-nucleotidase (dUMP) (EC 3.1.3.89), encoded by WP_054095946.1.
- ATP + Deoxyuridine => ADP + DUMP + H+ in the cytosol. Deoxyuridine kinase (ATP:Deoxyuridine) (EC 2.7.1.21), encoded by WP_054095835.1.
- DUMP + 5,10-Methylenetetrahydrofolate => 7,8-Dihydrofolate + DTMP in the cytosol. Thymidylate synthase (EC 2.1.1.45), encoded by WP_083465151.1.
- ATP + DTMP <=> ADP + DTDP in the cytosol. DTMP kinase (EC 2.7.4.9), encoded by WP_022738702.1.
- ATP + DTDP <=> ADP + DTTP in the cytosol. Nucleoside-diphosphate kinase (ATP:dTDP) (EC 2.7.4.6), encoded by WP_022738469.1.
- DTTP + H2O => DTMP + H+ + Diphosphate in the cytosol. Nucleoside triphosphate pyrophosphorylase (dttp) (EC 3.6.1.19), encoded by WP_022738743.1 or WP_054095940.1.
- DTMP + H2O => Phosphate + Thymidine in the cytosol. 5'-nucleotidase (dTMP) (EC 3.1.3.89), encoded by WP_054095946.1.
- ATP + Thymidine => ADP + DTMP + H+ in the cytosol. Thymidine kinase (ATP:thymidine) (EC 2.7.1.21), encoded by WP_054095835.1.
- ATP + DUMP <=> ADP + DUDP in the cytosol. Uridylate kinase (dUMP) (EC 2.7.4.9), encoded by WP_022736262.1 or WP_054096510.1.
- ATP + DUDP <=> ADP + DUTP in the cytosol. Nucleoside-diphosphate kinase (ATP:dUDP) (EC 2.7.4.6), encoded by WP_022738469.1.
- DCTP + H2O => DCMP + H+ + Diphosphate in the cytosol. Nucleoside triphosphate pyrophosphorylase (dctp) (EC 3.6.1.65), encoded by WP_022738743.1 or WP_022738929.1 or WP_054095940.1.
- DCMP + H2O => Deoxycytidine + Phosphate in the cytosol. 5'-nucleotidase (dCMP) (EC 3.1.3.89), encoded by WP_054095946.1.
- Deoxycytidine + H+ + H2O => Deoxyuridine + Ammonium in the cytosol. Deoxycytidine deaminase (EC 3.5.4.5), encoded by WP_022736643.1.
- CTP + H2O => CMP + H+ + Diphosphate in the cytosol. Nucleoside triphosphate pyrophosphorylase (ctp) (EC 3.6.1.8), encoded by WP_022738743.1 or WP_022738929.1.
- GTP + H+ + H2O => Ammonium + XTP in the cytosol. GTP amine hydrolysis (spontaneous), spontaneous (no gene).
- H2O + XTP => H+ + Diphosphate + Xanthosine 5'-phosphate in the cytosol. Nucleoside triphosphate pyrophosphorylase (xtp) (EC 3.6.1.66), encoded by WP_054095507.1.
- H2O + Inosine => Hypoxanthine + D-Ribose in the cytosol. Inosine hydrolase (EC 3.2.2.8), encoded by WP_054096447.1.
- ATP + GDP <=> ADP + GTP in the cytosol. Nucleoside-diphosphate kinase (ATP:GDP) (EC 2.7.4.6), encoded by WP_022738469.1.
- ATP + UDP <=> ADP + UTP in the cytosol. Nucleoside-diphosphate kinase (ATP:UDP) (EC 2.7.4.6), encoded by WP_022738469.1.
- H2O + UTP => H+ + Diphosphate + UMP in the cytosol. Nucleoside triphosphate pyrophosphorylase (utp) (EC 3.6.1.8), encoded by WP_022738743.1.
- ATP + H+ + Nicotinate D-ribonucleotide <=> Deamino-NAD+ + Diphosphate in the cytosol. Nicotinate-nucleotide adenylyltransferase (EC 2.7.7.18), encoded by WP_022736701.1.
- CMP + H2O => Cytidine + Phosphate in the cytosol. 5'-nucleotidase (CMP) (EC 3.1.3.91), encoded by WP_054095946.1.
- Cytidine + H+ + H2O => Ammonium + Uridine in the cytosol. Cytidine deaminase (EC 3.5.4.5), encoded by WP_022736643.1.
- ATP + Cytidine => ADP + CMP + H+ in the cytosol. ATP:cytidine 5'-phosphotransferase (EC 2.7.1.48), encoded by WP_022737006.1.
- Cytidine + GTP => CMP + GDP + H+ in the cytosol. Cytidine kinase (GTP) (EC 2.7.1.48), encoded by WP_022737006.1.
- AMP + H2O => Adenosine + Phosphate in the cytosol. 5'-nucleotidase (AMP) (EC 3.1.3.5), encoded by WP_054095946.1.
- GTP + H2O => GDP + H+ + Phosphate in the cytosol. Nucleoside-triphosphatase (GTP) (EC 3.6.5.6), encoded by WP_022736396.1 or WP_022737530.1.
- GTP + H2O => GMP + H+ + Diphosphate in the cytosol. Nucleoside triphosphate pyrophosphorylase (gtp) (EC 3.6.1.8), encoded by WP_022738743.1 or WP_083465106.1.
- ATP + H2O => AMP + H+ + Diphosphate in the cytosol. Nucleoside triphosphate pyrophosphorylase (atp) (EC 3.6.1.8), encoded by WP_022738743.1.
- GTP + H2O => Guanosine + Inorganic triphosphate in the cytosol. Nucleoside triphosphate tripolyhydrolase, encoded by WP_022736114.1.
- ADP + Reduced thioredoxin => DADP + H2O + Oxidized thioredoxin in the cytosol. Ribonucleoside-diphosphate reductase (ADP) (EC 1.17.4.1), encoded by WP_022737135.1 or WP_054095479.1 or (WP_054096343.1 and WP_054096344.1).
- ATP + DAMP <=> ADP + DADP in the cytosol. Deoxyadenylate kinase (EC 2.7.4.3), encoded by WP_054095566.1 or WP_054096535.1.
- ATP + DADP <=> ADP + DATP in the cytosol. Nucleoside-diphosphate kinase (ATP:dADP) (EC 2.7.4.6), encoded by WP_022738469.1.
- DATP + H+ + H2O => DITP + Ammonium in the cytosol. DATP amine hydrolysis (spontaneous), spontaneous (no gene).
- DITP + H2O => DIMP + H+ + Diphosphate in the cytosol. Nucleoside triphosphate pyrophosphorylase (ditp) (EC 3.6.1.66), encoded by WP_022738743.1 or WP_054095507.1.
- DIMP + H2O => Deoxyinosine + Phosphate in the cytosol. 5'-nucleotidase (dIMP), no gene assigned.
- DATP + H2O => DAMP + H+ + Diphosphate in the cytosol. Nucleoside triphosphate pyrophosphorylase (datp) (EC 3.6.1.19), encoded by WP_022738743.1.
- DAMP + H2O => Deoxyadenosine + Phosphate in the cytosol. 5'-nucleotidase (dAMP) (EC 3.1.3.89), encoded by WP_054095946.1.
- GDP + Reduced thioredoxin => DGDP + H2O + Oxidized thioredoxin in the cytosol. Ribonucleoside-diphosphate reductase (GDP) (EC 1.17.4.1), encoded by WP_022737135.1 or WP_054095479.1 or (WP_054096343.1 and WP_054096344.1).
- ATP + DGMP <=> ADP + DGDP in the cytosol. Deoxyguanylate kinase (dGMP:ATP) (EC 2.7.4.8), encoded by WP_022736411.1.
- ATP + DGDP <=> ADP + DGTP in the cytosol. Nucleoside-diphosphate kinase (ATP:dGDP) (EC 2.7.4.6), encoded by WP_022738469.1.
- DGTP + H2O => DGMP + H+ + Diphosphate in the cytosol. Nucleoside triphosphate pyrophosphorylase (dgtp) (EC 3.6.1.19), encoded by WP_022738743.1 or WP_083465106.1.
- DGMP + H2O => Deoxyguanosine + Phosphate in the cytosol. 5'-nucleotidase (dGMP) (EC 3.1.3.89), encoded by WP_054095946.1.
- DGTP + H2O => Deoxyguanosine + Inorganic triphosphate in the cytosol. Nucleoside triphosphate tripolyhydrolase (EC 3.1.5.1), encoded by WP_022736114.1.
- Reduced thioredoxin + UDP => DUDP + H2O + Oxidized thioredoxin in the cytosol. Ribonucleoside-diphosphate reductase (UDP) (EC 1.17.4.1), encoded by WP_022737135.1 or WP_054095479.1 or (WP_054096343.1 and WP_054096344.1).

Subsystem: Nucleotide Salvage Pathway